Organism: Methyloligella GL2, genome GCF_013341275.1 (Alphaproteobacteria); 9 of 9 orthologous groups of one pathway present.

- LpxA, Acyl-[acyl carrier protein]--UDP-N-acetylglucosamine O-acyltransferase (COG1043; EC 2.3.1.129): HT051_RS08685 (WP_174541667.1, 269 aa)
- LpxC, UDP-3-O-acyl-N-acetylglucosamine deacetylase (COG0774; EC 3.5.1.108): HT051_RS11350 (WP_174542134.1, 316 aa)
- LpxD, UDP-3-O-[3-hydroxymyristoyl] glucosamine N-acyltransferase (COG1044; EC 2.3.1.191): HT051_RS08695 (WP_174541669.1, 355 aa)
- LpxB, Lipid A disaccharide synthetase (COG0763; EC 2.4.1.182): HT051_RS08675 (WP_174541665.1, 403 aa)
- LpxK, Tetraacyldisaccharide-1-P 4'-kinase (Lipid A 4'-kinase) (COG1663; EC 2.7.1.130): HT051_RS13355 (WP_174542493.1, 338 aa)
- KdsA, 3-deoxy-D-manno-octulosonic acid (KDO) 8-phosphate synthase (COG2877; EC 2.5.1.55): HT051_RS08585 (WP_174541649.1, 285 aa)
- KdsB, CMP-2-keto-3-deoxyoctulosonic acid synthetase (COG1212; EC 2.7.7.38): HT051_RS14685 (WP_174543051.1, 248 aa)
- KdtA, 3-deoxy-D-manno-octulosonic-acid transferase (COG1519; EC 2.4.99.12;EC 2.4.99.13): HT051_RS13350 (WP_174542492.1, 666 aa)
- LpxP, Palmitoleoyl-ACP: Kdo2-lipid-IV acyltransferase (COG1560; EC 2.3.1.242): HT051_RS09505 (WP_174541808.1, 305 aa)

Pathway or system: Lipid A biosynthesis.
